# Peptidoglycan biosynthesis - Neopusillimonas aromaticivorans
KEGG pathway narm00550
Organism: Neopusillimonas aromaticivorans (Prokaryotes > Bacteria > Betaproteobacteria > Neopusillimonas)
Genes are placed on KEGG's reference pathway by orthology. The organism may not use every step.
Only part of this genome's gene assignments is listed here.
Class: Metabolism > Glycan biosynthesis and metabolism

Reactions:
  UDP-N-acetyl-alpha-D-glucosamine => UDP-N-acetyl-3-(1-carboxyvinyl)-D-glucosamine. Phosphoenolpyruvate + UDP-N-acetyl-alpha-D-glucosamine <=> UDP-N-acetyl-3-(1-carboxyvinyl)-D-glucosamine + Orthophosphate (R00660, EC 2.5.1.7). Catalysed by UDP-N-acetylglucosamine 1-carboxyvinyltransferase: murA (N7E01_07070).
  UDP-N-acetyl-3-(1-carboxyvinyl)-D-glucosamine => UDP-N-acetylmuramate. UDP-N-acetylmuramate + NAD+ <=> UDP-N-acetyl-3-(1-carboxyvinyl)-D-glucosamine + NADH + H+ (R03191, EC 1.3.1.98). Catalysed by UDP-N-acetylmuramate dehydrogenase: murB (N7E01_12710).
  UDP-N-acetylmuramate => UDP-N-acetylmuramoyl-L-alanine. ATP + UDP-N-acetylmuramate + L-Alanine <=> ADP + Orthophosphate + UDP-N-acetylmuramoyl-L-alanine (R03193, EC 6.3.2.8). Catalysed by UDP-N-acetylmuramate--alanine ligase: murC (N7E01_03165).
  UDP-N-acetyl-3-(1-carboxyvinyl)-D-glucosamine => UDP-N-acetylmuramate. UDP-N-acetylmuramate + NADP+ <=> UDP-N-acetyl-3-(1-carboxyvinyl)-D-glucosamine + NADPH + H+ (R03192, EC 1.3.1.98). Catalysed by UDP-N-acetylmuramate dehydrogenase: murB.
  trans,trans-Farnesyl diphosphate => di-trans,poly-cis-Undecaprenyl diphosphate. trans,trans-Farnesyl diphosphate + 8 Isopentenyl diphosphate <=> di-trans,poly-cis-Undecaprenyl diphosphate + 8 Diphosphate (R06447, EC 2.5.1.31). Catalysed by undecaprenyl diphosphate synthase: uppS (N7E01_17680).
  di-trans,poly-cis-Undecaprenyl diphosphate => di-trans,poly-cis-Undecaprenyl phosphate. di-trans,poly-cis-Undecaprenyl diphosphate + H2O <=> di-trans,poly-cis-Undecaprenyl phosphate + Orthophosphate (R05627, EC 3.6.1.27). Catalysed by undecaprenyl-diphosphatase: N7E01_02430.

Other genes on the map:
  mrdA (N7E01_04770): penicillin-binding protein 2 [K05515; EC 3.4.16.4]
  rodA (N7E01_04765): peptidoglycan glycosyltransferase [K05837; EC 2.4.99.28]
  dacB (N7E01_12175): serine-type D-Ala-D-Ala carboxypeptidase/endopeptidase (penicillin-binding protein 4) [K07259; EC 3.4.16.4, 3.4.21.-]
